Riboflavin metabolism - Aeromonas hydrophila MX16A
KEGG pathway aaj00740
Organism: Aeromonas hydrophila MX16A (Prokaryotes > Bacteria > other Gammaproteobacteria > Aeromonas)
The steps and any description are KEGG's general ones. This genome's genes are matched to them by orthology.
Class: Metabolism > Metabolism of cofactors and vitamins

Riboflavin biosynthesis, plants and bacteria, GTP => riboflavin/FMN/FAD (module M00125, complete in this genome):
(1) GTP => 2,5-Diamino-6-(5-phospho-D-ribosylamino)pyrimidin-4(3H)-one. GTP + 4 H2O <=> Formate + 2,5-Diamino-6-(5-phospho-D-ribosylamino)pyrimidin-4(3H)-one + 2 Orthophosphate (R00425, EC 3.5.4.25). Catalysed by GTP cyclohydrolase II: BOQ57_08860; 3,4-dihydroxy 2-butanone 4-phosphate synthase / GTP cyclohydrolase II: BOQ57_17050.
(2) 2,5-Diamino-6-(5-phospho-D-ribosylamino)pyrimidin-4(3H)-one => 5-Amino-6-(5'-phosphoribosylamino)uracil. 2,5-Diamino-6-(5-phospho-D-ribosylamino)pyrimidin-4(3H)-one + H2O <=> 5-Amino-6-(5'-phosphoribosylamino)uracil + Ammonia (R03459, EC 3.5.4.26). Catalysed by diaminohydroxyphosphoribosylaminopyrimidine deaminase / 5-amino-6-(5-phosphoribosylamino)uracil reductase: BOQ57_17060.
(3) 5-Amino-6-(5'-phosphoribosylamino)uracil => 5-Amino-6-(5'-phospho-D-ribitylamino)uracil. 5-Amino-6-(5'-phospho-D-ribitylamino)uracil + NADP+ <=> 5-Amino-6-(5'-phosphoribosylamino)uracil + NADPH + H+ (R03458, EC 1.1.1.193). Catalysed by diaminohydroxyphosphoribosylaminopyrimidine deaminase / 5-amino-6-(5-phosphoribosylamino)uracil reductase: BOQ57_17060.
(4) 5-Amino-6-(5'-phospho-D-ribitylamino)uracil => 5-Amino-6-(1-D-ribitylamino)uracil. 5-Amino-6-(5'-phospho-D-ribitylamino)uracil + H2O <=> 5-Amino-6-(1-D-ribitylamino)uracil + Orthophosphate (R07280, EC 3.1.3.104). Catalysed by FMN hydrolase / 5-amino-6-(5-phospho-D-ribitylamino)uracil phosphatase: BOQ57_02310.
(5) New starting compound: D-Ribulose 5-phosphate => L-3,4-Dihydroxybutan-2-one 4-phosphate. D-Ribulose 5-phosphate <=> L-3,4-Dihydroxybutan-2-one 4-phosphate + Formate (R07281, EC 4.1.99.12). Catalysed by 3,4-dihydroxy 2-butanone 4-phosphate synthase: BOQ57_06370; 3,4-dihydroxy 2-butanone 4-phosphate synthase / GTP cyclohydrolase II: BOQ57_17050.
(6) 5-Amino-6-(1-D-ribitylamino)uracil + L-3,4-Dihydroxybutan-2-one 4-phosphate => 6,7-Dimethyl-8-(D-ribityl)lumazine. 5-Amino-6-(1-D-ribitylamino)uracil + L-3,4-Dihydroxybutan-2-one 4-phosphate <=> 6,7-Dimethyl-8-(D-ribityl)lumazine + 2 H2O + Orthophosphate (R04457, EC 2.5.1.78). Catalysed by 6,7-dimethyl-8-ribityllumazine synthase: BOQ57_17040.
(7) 6,7-Dimethyl-8-(D-ribityl)lumazine => Riboflavin. 2 6,7-Dimethyl-8-(D-ribityl)lumazine <=> Riboflavin + 5-Amino-6-(1-D-ribitylamino)uracil (R00066, EC 2.5.1.9). Catalysed by riboflavin synthase: BOQ57_12060, BOQ57_17055.
(8) Riboflavin => FMN. ATP + Riboflavin <=> ADP + FMN (R00549, EC 2.7.1.26). Catalysed by riboflavin kinase / FMN adenylyltransferase: BOQ57_03345.
(9) FMN => FAD. ATP + FMN <=> Diphosphate + FAD (R00161, EC 2.7.7.2). Catalysed by riboflavin kinase / FMN adenylyltransferase: BOQ57_03345.

Further reactions:
- FMN => Riboflavin. FMN + H2O <=> Riboflavin + Orthophosphate (R00548, EC 3.1.3.102, 3.1.3.2). Catalysed by acid phosphatase (class B): BOQ57_02040; FMN hydrolase / 5-amino-6-(5-phospho-D-ribitylamino)uracil phosphatase: BOQ57_02310.
- Riboflavin => Reduced riboflavin. Reduced riboflavin + NADP+ <=> Riboflavin + NADPH + H+ (R05707, EC 1.5.1.41). Catalysed by NAD(P)H-flavin reductase: BOQ57_00350.
- FMN => Reduced FMN. Reduced FMN + NAD+ <=> FMN + NADH + H+ (R05705, EC 1.5.1.41). Catalysed by NAD(P)H-flavin reductase: BOQ57_00350.
- Dimethylallyl phosphate + Reduced FMN => Prenylated FMNH2. Dimethylallyl phosphate + Reduced FMN <=> Prenylated FMNH2 + Orthophosphate (R11225, EC 2.5.1.129). Catalysed by flavin prenyltransferase: BOQ57_18530.
- FMN => Reduced FMN. Reduced FMN + NADP+ <=> FMN + NADPH + H+ (R05706, EC 1.5.1.38). Catalysed by FMN reductase (NADPH): BOQ57_08830.
- Riboflavin => Reduced riboflavin. Reduced riboflavin + NAD+ <=> Riboflavin + NADH + H+ (R09750, EC 1.5.1.41). Catalysed by NAD(P)H-flavin reductase: BOQ57_00350.
- Dimethylallyl diphosphate => Dimethylallyl phosphate. Dimethylallyl diphosphate + H2O <=> Dimethylallyl phosphate + Orthophosphate (R12896, EC 3.6.1.-). Catalysed by ADP-ribose diphosphatase: nudF (BOQ57_19665); phosphatase NudJ: BOQ57_06905.

Modules complete in this genome:
- Riboflavin biosynthesis, plants and bacteria, GTP => riboflavin/FMN/FAD (M00125)
